L-valine biosynthesis in Actinomadura pelletieri DSM 43383

Class: Amino-acid biosynthesis. Proteins placed by automatic annotation (unreviewed entries).

Sub-pathway: L-valine from pyruvate
Step 1 of 4: acetolactate synthase (EC 2.2.1.6). Genes: BZB76_3631 (A0A495QQ45), BZB76_3630 (A0A495QQA2)
  2 pyruvate + H(+) = (2S)-2-acetolactate + CO2 [RHEA:25249]
Step 2 of 4: ketol-acid reductoisomerase (NADP(+)) (EC 1.1.1.86); ketol-acid reductoisomerase [NAD(P)(+)] (EC 1.1.1.383). Genes: ilvC (BZB76_3629, A0A495QQ73)
  (2R)-2,3-dihydroxy-3-methylbutanoate + NADP(+) = (2S)-2-acetolactate + NADPH + H(+) [RHEA:22068]
  (2R,3R)-2,3-dihydroxy-3-methylpentanoate + NADP(+) = (S)-2-ethyl-2-hydroxy-3-oxobutanoate + NADPH + H(+) [RHEA:13493]
Step 3 of 4: dihydroxy-acid dehydratase (EC 4.2.1.9). Genes: ilvD (BZB76_2596, A0A495QUT1)
  (2R)-2,3-dihydroxy-3-methylbutanoate = 3-methyl-2-oxobutanoate + H2O [RHEA:24809]
  (2R,3R)-2,3-dihydroxy-3-methylpentanoate = (S)-3-methyl-2-oxopentanoate + H2O [RHEA:27694]
Step 4 of 4: branched-chain-amino-acid transaminase (EC 2.6.1.42). Genes: BZB76_3619 (A0A495QQ64)
  L-valine + 2-oxoglutarate = 3-methyl-2-oxobutanoate + L-glutamate [RHEA:24813]
  L-isoleucine + 2-oxoglutarate = (S)-3-methyl-2-oxopentanoate + L-glutamate [RHEA:24801]
  L-leucine + 2-oxoglutarate = 4-methyl-2-oxopentanoate + L-glutamate [RHEA:18321]
